AMP biosynthesis via de novo pathway in Christiangramia flava JLT2011

Class: Purine metabolism. Proteins placed by automatic annotation (unreviewed entries).

Sub-pathway: AMP from IMP
Step 1 of 2: adenylosuccinate synthase (EC 6.3.4.4). Genes: purA (GRFL_2634, A0A1L7I6X5)
  IMP + L-aspartate + GTP = N(6)-(1,2-dicarboxyethyl)-AMP + GDP + phosphate + 2 H(+) [RHEA:15753]
Step 2 of 2: adenylosuccinate lyase (EC 4.3.2.2). Genes: GRFL_2973 (A0A1L7I7X7)
  (2S)-2-[5-amino-1-(5-phospho-beta-D-ribosyl)imidazole-4-carboxamido]succinate = 5-amino-1-(5-phospho-beta-D-ribosyl)imidazole-4-carboxamide + fumarate [RHEA:23920]
  N(6)-(1,2-dicarboxyethyl)-AMP = fumarate + AMP [RHEA:16853]
